Pathway: Alanine, aspartate and glutamate metabolism - Siniperca chuatsi (mandarin fish)
KEGG pathway schu00250
Organism: Siniperca chuatsi (mandarin fish) (Eukaryotes > Animals > Fishes > other Teleostei)
Genes are placed on KEGG's reference pathway by orthology. The organism may not use every step.
Class: Metabolism > Amino acid metabolism

## GABA (gamma-Aminobutyrate) shunt (module M00027, complete in this genome)
Step 1: L-Glutamate => 4-Aminobutanoate. L-Glutamate <=> 4-Aminobutanoate + CO2 (R00261, EC 4.1.1.15). Catalysed by glutamate decarboxylase: gad2 (122866767), 122885939, 122887075, gad3 (122887139).
Step 2: 4-Aminobutanoate <=> Succinate semialdehyde. 4-Aminobutanoate + 2-Oxoglutarate <=> Succinate semialdehyde + L-Glutamate (R01648, EC 2.6.1.19). Catalysed by 4-aminobutyrate aminotransferase / (S)-3-amino-2-methylpropionate transaminase: abat (122869574).
Step 3: Succinate semialdehyde => Succinate. Succinate semialdehyde + NAD+ + H2O <=> Succinate + NADH + H+ (R00713, EC 1.2.1.24). Catalysed by succinate-semialdehyde dehydrogenase: aldh5a1 (122881861).

## Further reactions
- L-Glutamate <=> Ammonia + 2-Oxoglutarate. L-Glutamate + NAD+ + H2O <=> 2-Oxoglutarate + Ammonia + NADH + H+ (R00243, EC 1.4.1.3). Catalysed by glutamate dehydrogenase (NAD(P)+): 122884256, glud1b (122867297).
- L-Glutamate <=> Ammonia + 2-Oxoglutarate. L-Glutamate + NADP+ + H2O <=> 2-Oxoglutarate + Ammonia + NADPH + H+ (R00248, EC 1.4.1.3). Catalysed by glutamate dehydrogenase (NAD(P)+): 122884256, glud1b.
- L-Glutamate => L-Glutamine. ATP + L-Glutamate + Ammonia <=> ADP + Orthophosphate + L-Glutamine (R00253, EC 6.3.1.2). Catalysed by glutamine synthetase: glulb (122877883), 122865327, 122873855, 122887155.
- L-Glutamine => Ammonia + L-Glutamate. L-Glutamine + H2O <=> L-Glutamate + Ammonia (R00256, EC 3.5.1.2, 6.3.5.5). Catalysed by glutaminase: gls2a (122883083), 122872335, glsb (122885812), glsl (122874404), gls2b (122887039); carbamoyl-phosphate synthase / aspartate carbamoyltransferase / dihydroorotase: cad (122863008).
- Ammonia => Carbamoyl phosphate. 2 ATP + Ammonia + CO2 + H2O <=> 2 ADP + Orthophosphate + Carbamoyl phosphate (R00149, EC 6.3.4.16). Catalysed by carbamoyl-phosphate synthase (ammonia): cps1 (122885023).
- L-Glutamine => Carbamoyl phosphate. 2 ATP + L-Glutamine + HCO3- + H2O <=> 2 ADP + Orthophosphate + L-Glutamate + Carbamoyl phosphate (R00575, EC 6.3.5.5). Catalysed by carbamoyl-phosphate synthase / aspartate carbamoyltransferase / dihydroorotase: cad.
- 2-Oxoglutaramate => 2-Oxoglutarate. 2-Oxoglutaramate + H2O <=> 2-Oxoglutarate + Ammonia (R00269, EC 3.5.1.3). Catalysed by omega-amidase: nit2 (122877327).
- L-Glutamine => D-Glucosamine 6-phosphate. L-Glutamine + D-Fructose 6-phosphate <=> L-Glutamate + D-Glucosamine 6-phosphate (R00768, EC 2.6.1.16). Catalysed by glutamine---fructose-6-phosphate transaminase (isomerizing): gfpt1 (122876962), gfpt2 (122880392).
- L-Glutamine => 5-Phosphoribosylamine. 5-Phosphoribosylamine + Diphosphate + L-Glutamate <=> L-Glutamine + 5-Phospho-alpha-D-ribose 1-diphosphate + H2O (R01072, EC 2.4.2.14). Catalysed by amidophosphoribosyltransferase: ppat (122877196).
- (S)-1-Pyrroline-5-carboxylate <=> L-Glutamate. (S)-1-Pyrroline-5-carboxylate + NAD+ + 2 H2O <=> L-Glutamate + NADH + H+ (R00707, EC 1.2.1.88). Catalysed by 1-pyrroline-5-carboxylate dehydrogenase: 122886265, 122886373.
- (S)-1-Pyrroline-5-carboxylate <=> L-Glutamate. (S)-1-Pyrroline-5-carboxylate + NADP+ + 2 H2O <=> L-Glutamate + NADPH + H+ (R00708, EC 1.2.1.88). Catalysed by 1-pyrroline-5-carboxylate dehydrogenase: 122886265, 122886373.
- Citrate => beta-Citryl-L-glutamate. ATP + Citrate + L-Glutamate <=> ADP + Orthophosphate + beta-Citryl-L-glutamate (R10677, EC 6.3.1.17). Catalysed by beta-citrylglutamate/N-acetylaspartylglutamate synthase: rimkla (122882832).
- L-Alanine <=> Pyruvate. L-Alanine + 2-Oxoglutarate <=> Pyruvate + L-Glutamate (R00258, EC 2.6.1.2). Catalysed by alanine transaminase: 122877974, 122878071, si:ch211-217a12.1 (122866905), gpt (122886549), 122887394.
- L-Alanine => Pyruvate. L-Alanine + Glyoxylate <=> Pyruvate + Glycine (R00369, EC 2.6.1.44). Catalysed by alanine-glyoxylate transaminase / (R)-3-amino-2-methylpropionate-pyruvate transaminase: 122865331, 122865333; alanine-glyoxylate transaminase / serine-glyoxylate transaminase / serine-pyruvate transaminase: agxta (122877548), agxtb (122886368).
- 2-Oxosuccinamate => Oxaloacetate. 2-Oxosuccinamate + H2O <=> Oxaloacetate + Ammonia (R00348, EC 3.5.1.3). Catalysed by omega-amidase: nit2.
- L-Aspartate <=> Oxaloacetate. L-Aspartate + 2-Oxoglutarate <=> Oxaloacetate + L-Glutamate (R00355, EC 2.6.1.1). Catalysed by aspartate aminotransferase, cytoplasmic: got1l1 (122876180), got1 (122883978), 122873532; aspartate aminotransferase, mitochondrial: 122876584.
- L-Aspartate => Oxaloacetate. L-Aspartate + H2O + Oxygen <=> Oxaloacetate + Ammonia + Hydrogen peroxide (R00357, EC 1.4.3.2). Catalysed by L-amino-acid oxidase: 122870147, 122870148, il4i1 (122879528).
- D-Aspartate => Oxaloacetate. D-Aspartate + H2O + Oxygen <=> Oxaloacetate + Ammonia + Hydrogen peroxide (R00359, EC 1.4.3.1). Catalysed by D-aspartate oxidase: ddo (122862292).
- L-Asparagine => L-Aspartate. L-Asparagine + H2O <=> L-Aspartate + Ammonia (R00485, EC 3.5.1.1). Catalysed by L-asparaginase / beta-aspartyl-peptidase: si:dkey-103j14.5 (122884415), asrgl1 (122884793).
- L-Aspartate => N-Acetyl-L-aspartate. Acetyl-CoA + L-Aspartate <=> CoA + N-Acetyl-L-aspartate (R00487, EC 2.3.1.17). Catalysed by aspartate N-acetyltransferase: aspnat (122870017), 122873486.
- N-Acetyl-L-aspartate => L-Aspartate. N-Acetyl-L-aspartate + H2O <=> Acetate + L-Aspartate (R00488, EC 3.5.1.15). Catalysed by aspartoacylase: aspa (122888139).
- L-Aspartate <=> L-Asparagine. ATP + L-Aspartate + L-Glutamine + H2O <=> AMP + Diphosphate + L-Asparagine + L-Glutamate (R00578, EC 6.3.5.4). Catalysed by asparagine synthase (glutamine-hydrolysing): asns (122864381).
- L-Aspartate => N6-(1,2-Dicarboxyethyl)-AMP. GTP + IMP + L-Aspartate <=> GDP + Orthophosphate + N6-(1,2-Dicarboxyethyl)-AMP (R01135, EC 6.3.4.4). Catalysed by adenylosuccinate synthase: adss2l (122888158), adss2 (122884760), adss1 (122861350).
- L-Aspartate => N-Carbamoyl-L-aspartate. Carbamoyl phosphate + L-Aspartate <=> Orthophosphate + N-Carbamoyl-L-aspartate (R01397, EC 2.1.3.2). Catalysed by carbamoyl-phosphate synthase / aspartate carbamoyltransferase / dihydroorotase: cad.
- L-Aspartate => N-(L-Arginino)succinate. ATP + L-Citrulline + L-Aspartate <=> AMP + Diphosphate + N-(L-Arginino)succinate (R01954, EC 6.3.4.5). Catalysed by argininosuccinate synthase: ass1 (122865997).
- N-(L-Arginino)succinate => Fumarate. N-(L-Arginino)succinate <=> Fumarate + L-Arginine (R01086, EC 4.3.2.1). Catalysed by argininosuccinate lyase: asl (122888585).
- N-Acetyl-L-aspartate => N-Acetylaspartylglutamate. ATP + N-Acetyl-L-aspartate + L-Glutamate <=> ADP + Orthophosphate + N-Acetylaspartylglutamate (R10678, EC 6.3.2.41). Catalysed by beta-citrylglutamate/N-acetylaspartylglutamate synthase: rimkla.

## Compounds on the reference map, across all species
Ammonia; Pyruvate; L-Glutamate; 2-Oxoglutarate; Oxaloacetate; L-Alanine; Succinate; L-Aspartate; L-Glutamine; Fumarate; L-Asparagine; Citrate; Carbamoyl phosphate; Succinate semialdehyde; 4-Aminobutanoate; D-Glucosamine 6-phosphate; D-Aspartate; N-Carbamoyl-L-aspartate; 2-Oxoglutaramate; N-Acetyl-L-aspartate; 2-Oxosuccinamate; 5-Phosphoribosylamine; N-(L-Arginino)succinate; N6-(1,2-Dicarboxyethyl)-AMP; (S)-1-Pyrroline-5-carboxylate; N-Acetylaspartylglutamate; beta-Citryl-L-glutamate; N-Acetylaspartylglutamylglutamate

## Modules complete in this genome
- GABA (gamma-Aminobutyrate) shunt (M00027)

## Related pathways
- Glycolysis / Gluconeogenesis; Citrate cycle (TCA cycle); Arginine biosynthesis; Purine metabolism; Pyrimidine metabolism; Glycine, serine and threonine metabolism; Arginine and proline metabolism; Histidine metabolism; beta-Alanine metabolism; D-Amino acid metabolism; Glutathione metabolism; Amino sugar and nucleotide sugar metabolism; Pyruvate metabolism; Glyoxylate and dicarboxylate metabolism; Butanoate metabolism; Nicotinate and nicotinamide metabolism; Pantothenate and CoA biosynthesis; Porphyrin metabolism; Nitrogen metabolism
